EMBL GEMs Clostridium magnum DSM 2767: Glycine and Serine Metabolism
Organism: Clostridium magnum DSM 2767
6 reactions and 17 genes.
The model file names no subsystems; reactions are grouped by the subsystem or pathway that their identifiers have in BiGG, VMH, KEGG or MetaCyc, so a group may be only a fragment of its pathway.

1. Phosphoglycerate dehydrogenase, EC 1.1.1.95
   3-Phospho-D-glycerate + NAD+ -> 3-Phosphohydroxypyruvate + H+ + NADH  (cytosol)
   Genes: WP_066623974.1 or WP_066626595.1 or WP_066626768.1 or WP_066631177.1 or WP_066631221.1

2. Phosphoserine transaminase, EC 2.6.1.52
   3-Phosphohydroxypyruvate + L-Glutamate -> 2-Oxoglutarate + O-Phospho-L-serine  (cytosol)
   Genes: WP_066621593.1 or WP_066631175.1

3. Phosphoserine phosphatase (L-serine), EC 3.1.3.3
   H2O + O-Phospho-L-serine -> Phosphate + L-Serine  (cytosol)
   Genes: WP_066616541.1 or WP_066618930.1 or WP_066623455.1 or WP_066629268.1

4. Glycine hydroxymethyltransferase, reversible, EC 2.1.2.1
   L-Serine + 5,6,7,8-Tetrahydrofolate <-> Glycine + H2O + 5,10-Methylenetetrahydrofolate  (cytosol)
   Genes: WP_066629228.1

5. L-serine deaminase, EC 4.3.1.19
   L-Serine -> Ammonium + Pyruvate  (cytosol)
   Genes: WP_066617384.1 or WP_066621591.1 or (WP_066627580.1 and WP_066627583.1)

6. D-serine deaminase, EC 4.3.1.18
   D-Serine -> Ammonium + Pyruvate  (cytosol)
   Genes: WP_066620524.1